RNA polymerase - Azonexus hydrophilus
KEGG pathway ahv03020
Organism: Azonexus hydrophilus (Prokaryotes > Bacteria > Betaproteobacteria > Azonexus)
Genes are placed on KEGG's reference pathway by orthology. The organism may not use every step.
Class: Genetic Information Processing > Transcription

[Genes]
rpoB (AADV58_16625): (GenBank) DNA-directed RNA polymerase subunit beta [K03043; EC 2.7.7.6]
rpoC (AADV58_16620): (GenBank) DNA-directed RNA polymerase subunit beta' [K03046; EC 2.7.7.6]
rpoA (AADV58_16460): (GenBank) DNA-directed RNA polymerase subunit alpha [K03040; EC 2.7.7.6]
rpoZ (AADV58_03260): (GenBank) DNA-directed RNA polymerase subunit omega [K03060; EC 2.7.7.6]
